EMBL GEMs Knoellia aerolata DSM 18566: Propanoate metabolism
Organism: Knoellia aerolata DSM 18566
3 reactions and 5 genes.
The model file names no subsystems; reactions are grouped by the subsystem or pathway that their identifiers have in BiGG, VMH, KEGG or MetaCyc, so a group may be only a fragment of its pathway.

1. Acetyl-CoA synthase (propionate), EC 6.2.1.17
   ATP + CoA + Propionate (n-C3:0) -> AMP + Propanoyl-CoA + Diphosphate  (cytosol)
   Genes: WP_035933413.1 or WP_035938284.1 or WP_035939907.1

2. Propionyl-CoA carboxylase, EC 6.4.1.3
   ATP + Bicarbonate + Propanoyl-CoA -> ADP + H+ + (S)-Methylmalonyl-CoA + Phosphate  (cytosol)
   Genes: WP_035937145.1

3. (S)-Methylmalonate semialdehyde:NAD+ oxidoreductase (CoA-propanoylating), EC 1.2.1.27
   CoA + NAD+ + (S)-Methylmalonate semialdehyde -> CO2 + NADH + Propanoyl-CoA  (cytosol)
   Genes: WP_035936201.1

Genes: WP_035933413.1, WP_035938284.1, WP_035939907.1, WP_035936201.1, WP_035937145.1